Organism: Gluconacetobacter diazotrophicus PA1 5. Proteins placed by automatic annotation (unreviewed entries).

Sub-pathway: L-glutamate from L-proline
Step 2 of 2: L-glutamate gamma-semialdehyde dehydrogenase (EC 1.2.1.88); proline dehydrogenase (EC 1.5.5.2). Genes: putA (GDI2670, A9HPN9)
  L-glutamate 5-semialdehyde + NAD(+) + H2O = L-glutamate + NADH + 2 H(+) [RHEA:30235]
  L-proline + a quinone = (S)-1-pyrroline-5-carboxylate + a quinol + H(+) [RHEA:23784]

Pathway: L-proline degradation into L-glutamate (amino-acid degradation) in Gluconacetobacter diazotrophicus PA1 5.
